Trehalose biosynthesis in Leptospirillum ferrooxidans C2-3

Class: Glycan biosynthesis. Proteins placed by automatic annotation (unreviewed entries).

Member: trehalose-phosphatase (EC 3.1.3.12). Genes: LFE_0914 (I0IMW9)
  alpha,alpha-trehalose 6-phosphate + H2O = alpha,alpha-trehalose + phosphate [RHEA:23420]
Other members. Genes: LFE_1032 (I0IN86)
